Gut microbiome atlas model msp_0867: Biosynthesis of 12-, 14- and 16-membered macrolides
Organism: unclassified Clostridiales 5 (metagenomic species pangenome msp_0867)
16 reactions.
The model file names no subsystems; reactions are grouped by the subsystem or pathway that their identifiers have in BiGG, VMH, KEGG or MetaCyc, so a group may be only a fragment of its pathway.

reaction | equation | compartment | EC | gene rule | PMID
rxn04345 | dTDP-L-oleandrose + Avermectin B2a aglycone ⇌ dTDP + Avermectin B2a monosaccharide | cytosol | 2.4.1.- | - | -
rxn04346 | dTDP-L-oleandrose + Avermectin B2a monosaccharide ⇌ dTDP + Avermectin B2a | cytosol | 2.4.1.- | - | -
rxn04347 | dTDP-L-oleandrose + Avermectin A2a aglycone ⇌ dTDP + Avermectin A2a monosaccharide | cytosol | 2.4.1.- | - | -
rxn04348 | dTDP-L-oleandrose + Avermectin A2a monosaccharide ⇌ dTDP + Avermectin A2a | cytosol | 2.4.1.- | - | -
rxn04349 | dTDP-L-oleandrose + Avermectin B1a aglycone ⇌ dTDP + Avermectin B1a monosaccharide | cytosol | 2.4.1.- | - | -
rxn04350 | dTDP-L-oleandrose + Avermectin B1a monosaccharide ⇌ dTDP + Avermectin B1a | cytosol | 2.4.1.- | - | -
rxn04351 | dTDP-L-oleandrose + Avermectin A1a aglycone ⇌ dTDP + Avermectin A1a monosaccharide | cytosol | 2.4.1.- | - | -
rxn04352 | dTDP-L-oleandrose + Avermectin A1a monosaccharide ⇌ dTDP + Avermectin A1a | cytosol | 2.4.1.- | - | -
rxn04353 | dTDP-L-oleandrose + Avermectin B2b aglycone ⇌ dTDP + Avermectin B2b monosaccharide | cytosol | 2.4.1.- | - | -
rxn04354 | dTDP-L-oleandrose + Avermectin B2b monosaccharide ⇌ dTDP + Avermectin B2b | cytosol | 2.4.1.- | - | -
rxn04355 | dTDP-L-oleandrose + Avermectin A2b aglycone ⇌ dTDP + Avermectin A2b monosaccharide | cytosol | 2.4.1.- | - | -
rxn04356 | dTDP-L-oleandrose + Avermectin A2b monosaccharide ⇌ dTDP + Avermectin A2b | cytosol | 2.4.1.- | - | -
rxn04357 | dTDP-L-oleandrose + Avermectin B1b aglycone ⇌ dTDP + Avermectin B1b monosaccharide | cytosol | 2.4.1.- | - | -
rxn04358 | dTDP-L-oleandrose + Avermectin B1b monosaccharide ⇌ dTDP + Avermectin B1b | cytosol | 2.4.1.- | - | -
rxn04359 | dTDP-L-oleandrose + Avermectin A1b aglycone ⇌ dTDP + Avermectin A1b monosaccharide | cytosol | 2.4.1.- | - | -
rxn04360 | dTDP-L-oleandrose + Avermectin A1b monosaccharide ⇌ dTDP + Avermectin A1b | cytosol | 2.4.1.- | - | -